Pathway: Selenocompound metabolism - Pseudomonas atacamensis
KEGG pathway pata00450
Organism: Pseudomonas atacamensis (Prokaryotes > Bacteria > other Gammaproteobacteria > Pseudomonas)
Projected from a reference pathway through KEGG orthologs, so not all of it need apply to this organism.
Only part of this genome's gene assignments is listed here.
Class: Metabolism > Metabolism of other amino acids

Reactions:
Hydrogen selenide => Selenophosphoric acid. ATP + Hydrogen selenide + H2O <=> AMP + Selenophosphoric acid + Orthophosphate (R03595, EC 2.7.9.3). Catalysed by selenide, water dikinase: selD (JWU58_09960).
L-Seryl-tRNA(Sec) + Selenophosphoric acid => L-Selenocysteinyl-tRNA(Sec). L-Seryl-tRNA(Sec) + Selenophosphoric acid <=> L-Selenocysteinyl-tRNA(Sec) + Orthophosphate (R08219, EC 2.9.1.1). Catalysed by L-seryl-tRNA(Ser) seleniumtransferase: JWU58_13110.
Selenate => Adenylyl selenate. ATP + Selenate <=> Diphosphate + Adenylyl selenate (R04929, EC 2.7.7.4). Catalysed by bifunctional enzyme CysN/CysC: cysN (JWU58_23115); sulfate adenylyltransferase subunit 2: cysD (JWU58_23125).
Selenohomocysteine => L-Selenomethionine. Selenohomocysteine + 5-Methyltetrahydropteroyltri-L-glutamate <=> L-Selenomethionine + Tetrahydropteroyltri-L-glutamate (R09365, EC 2.1.1.13, 2.1.1.14). Catalysed by 5-methyltetrahydrofolate--homocysteine methyltransferase: metH (JWU58_15145); 5-methyltetrahydropteroyltriglutamate--homocysteine methyltransferase: metE (JWU58_11960).
L-Selenomethionine => Selenomethionyl-tRNA(Met). ATP + L-Selenomethionine + tRNA(Met) <=> AMP + Diphosphate + Selenomethionyl-tRNA(Met) (R04773, EC 6.1.1.10). Catalysed by methionyl-tRNA synthetase: metG (JWU58_06460).
